Organism: Nitratifractor salsuginis DSM 16511. Proteins placed by automatic annotation (unreviewed entries).

Sub-pathway: CoA from (R)-pantothenate
Step 1 of 5: pantothenate kinase (EC 2.7.1.33). Genes: Nitsa_0527 (E6X0S7)
  (R)-pantothenate + ATP = (R)-4'-phosphopantothenate + ADP + H(+) [RHEA:16373]
Step 3 of 5: phosphopantothenoylcysteine decarboxylase (EC 4.1.1.36); phosphopantothenate--cysteine ligase (CTP) (EC 6.3.2.5). Genes: coaBC (Nitsa_0885, E6X2S9)
  N-[(R)-4-phosphopantothenoyl]-L-cysteine + H(+) = (R)-4'-phosphopantetheine + CO2 [RHEA:16793]
  (R)-4'-phosphopantothenate + L-cysteine + CTP = N-[(R)-4-phosphopantothenoyl]-L-cysteine + CMP + diphosphate + H(+) [RHEA:19397]
Step 4 of 5: pantetheine-phosphate adenylyltransferase (EC 2.7.7.3). Genes: coaD (Nitsa_0950, E6X365)
  (R)-4'-phosphopantetheine + ATP + H(+) = 3'-dephospho-CoA + diphosphate [RHEA:19801]
Step 5 of 5: dephospho-CoA kinase (EC 2.7.1.24). Genes: coaE (Nitsa_0031, E6WXY4)
  3'-dephospho-CoA + ATP = ADP + CoA + H(+) [RHEA:18245]

Pathway: coenzyme A biosynthesis (cofactor biosynthesis) in Nitratifractor salsuginis DSM 16511.
